Organism: Pirellula staleyi DSM 6068. Proteins placed by automatic annotation (unreviewed entries).

Sub-pathway: UDP-alpha-D-glucuronate from UDP-alpha-D-glucose
Step 1 of 1: UDP-glucose 6-dehydrogenase (EC 1.1.1.22). Genes: Psta_1357 (D2QWT0)
  UDP-alpha-D-glucose + 2 NAD(+) + H2O = UDP-alpha-D-glucuronate + 2 NADH + 3 H(+) [RHEA:23596]

Pathway: UDP-alpha-D-glucuronate biosynthesis (nucleotide-sugar biosynthesis) in Pirellula staleyi DSM 6068.
